EMBL GEMs Shimia haliotis DSM 28453: Alternate Carbon Metabolism
Organism: Shimia haliotis DSM 28453
89 reactions and 88 genes.
The model file names no subsystems; reactions are grouped by the subsystem or pathway that their identifiers have in BiGG, VMH, KEGG or MetaCyc, so a group may be only a fragment of its pathway.

1. 2hh24dd hydratase
   H2O + 2-Hydroxyhepta-2-4-dienedioate => 2,4-Dihydroxyhept-2-enedioate  (cytosol)

2. 2,4-dihydroxyhept-2-ene-1,7-dioic acid aldolase, EC 4.1.2.52
   2,4-Dihydroxyhept-2-enedioate => Pyruvate + Succinic semialdehyde  (cytosol)
   Genes: WP_093323345.1

3. 2-dehydro-3-deoxy-6-phosphogalactonate aldolase, EC 4.1.2.55
   2-Dehydro-3-deoxy-D-galactonate 6-phosphate <=> Glyceraldehyde 3-phosphate + Pyruvate  (cytosol)
   Genes: WP_093322629.1

4. Tagatose-bisphosphate aldolase, EC 4.1.2.40
   D-Tagatose 1,6-biphosphate <=> Dihydroxyacetone phosphate + Glyceraldehyde 3-phosphate  (cytosol)
   Genes: WP_093322696.1

5. Glycerol-3-phosphate dehydrogenase (NADP), EC 1.1.1.94
   Glycerol 3-phosphate + NADP+ <=> Dihydroxyacetone phosphate + H+ + NADPH  (cytosol)
   Genes: WP_093323883.1

6. Methylisocitrate lyase, EC 4.1.3.30
   Methylisocitrate <=> Pyruvate + Succinate  (cytosol)
   Genes: WP_093321924.1

7. 3-oxoacid CoA-transferase (Succinyl-CoA: 3-methylbutanoate)
   Succinyl-CoA + 3-Methylbutanoic acid <=> Succinate + Isovaleryl-CoA  (cytosol)

8. 4-methyl-2-oxopentaoate dehydrogenase (ferredoxin)
   4-Methyl-2-oxopentanoate + CoA + Ferredoxin (oxidized form 4:2) <=> CO2 + H+ + Isovaleryl-CoA + Ferredoxin (reduced form 4:2)  (cytosol)

9. Butyraldehyde:ferredoxin oxidoreductase
   Butanal + H2O + Ferredoxin (oxidized form 4:2) <=> Butyrate (n-C4:0) + 3 H+ + Ferredoxin (reduced form 4:2)  (cytosol)

10. 3-methyl-2-oxopentanoate dehydrogenase (ferredoxin)
   (S)-3-Methyl-2-oxopentanoate + CoA + Ferredoxin (oxidized form 4:2) <=> CO2 + H+ + 2-Methylbutanoyl-CoA + Ferredoxin (reduced form 4:2)  (cytosol)

11. 5-dehydro-D-gluconate reductase, EC 1.1.1.69
   5-Dehydro-D-gluconate + H+ + NADPH <=> D-Gluconate + NADP+  (cytosol)
   Genes: WP_093324788.1

12. Arabinose-5-phosphate isomerase, EC 5.3.1.13
   D-Ribulose 5-phosphate <=> D-Arabinose 5-phosphate  (cytosol)
   Genes: WP_093324114.1

13. N-acetylmuramate 6-phosphate hydrolase, EC 4.2.1.126
   N-acetylmuramate 6-phosphate + H2O => N-Acetyl-D-glucosamine 6-phosphate + D-Lactate  (cytosol)
   Genes: WP_093324848.1

14. N-acetylglucosamine-6-phosphate deacetylase, EC 3.5.1.25
   N-Acetyl-D-glucosamine 6-phosphate + H2O => Acetate + D-Glucosamine 6-phosphate  (cytosol)
   Genes: WP_093324853.1

15. Alcohol dehydrogenase (glycerol), EC 1.1.1.72
   D-Glyceraldehyde + H+ + NADH <=> Glycerol + NAD+  (cytosol)
   Genes: WP_093325668.1

16. Glycerol kinase, EC 2.7.1.30
   ATP + Glycerol => ADP + Glycerol 3-phosphate + H+  (cytosol)
   Genes: WP_093318831.1

17. Aldehyde dehydrogenase (phenylacetaldehyde, NAD), EC 1.2.1.5
   H2O + NAD+ + Phenylacetaldehyde <=> 2 H+ + NADH + Phenylacetic acid  (cytosol)
   Genes: WP_093323370.1

18. Phenylacetate-CoA ligase, EC 6.2.1.30
   ATP + CoA + Phenylacetic acid => AMP + Phenylacetyl-CoA + Diphosphate  (cytosol)
   Genes: WP_093318779.1 or WP_093323632.1

19. Ring 1,2-phenylacetyl-CoA epoxidase (NADPH)
   H+ + NADPH + O2 + Phenylacetyl-CoA => H2O + NADP+ + Ring 1,2-epoxyphenylacetyl-CoA  (cytosol)
   Genes: WP_093318792.1 and WP_093318796.1 and WP_093318798.1 and WP_093318800.1 and WP_093326109.1

20. Ring 1,2-epoxyphenylacetyl-CoA isomerase (oxepin-CoA forming)
   Ring 1,2-epoxyphenylacetyl-CoA <=> 2-oxepin-2(3H)-ylideneacetyl-CoA  (cytosol)
   Genes: WP_093319808.1

21. Oxepin-CoA hydrolase/ 3-oxo-5,6-dehydrosuberyl-CoA semialdehyde dehydrogenase (NADP+)
   2-oxepin-2(3H)-ylideneacetyl-CoA + 2 H2O + NADP+ => 3-oxo-5,6-dehydrosuberyl-CoA + 2 H+ + NADPH  (cytosol)
   Genes: WP_093318777.1

22. 3-oxo-5,6-dehydrosuberyl-CoA thiolase, EC 2.3.1.223
   3-oxo-5,6-dehydrosuberyl-CoA + CoA => 2,3-dehydroadipyl-CoA + Acetyl-CoA  (cytosol)
   Genes: WP_093318802.1 and WP_093319808.1

23. 2,3-dehydroadipyl-CoA hydratase, EC 4.2.1.17
   2,3-dehydroadipyl-CoA + H2O <=> (3S)-3-Hydroxyadipyl-CoA  (cytosol)
   Genes: WP_093325991.1

24. 3-hydroxyadipyl-CoA dehydrogenase (NAD+), EC 1.1.1.35
   (3S)-3-Hydroxyadipyl-CoA + NAD+ <=> H+ + NADH + 3-Oxoadipyl-CoA  (cytosol)

25. Aldehyde dehydrogenase (propanal, NADP)
   H2O + NADP+ + Propanal => 2 H+ + NADPH + Propionate (n-C3:0)  (cytosol)
   Genes: WP_093323192.1

26. Acetate-CoA ligase (ADP-forming), EC 6.2.1.13
   ATP + CoA + Propionate (n-C3:0) => ADP + Phosphate + Propanoyl-CoA  (cytosol)
   Genes: WP_093324996.1

27. 2-methylcitrate synthase, EC 2.3.3.5
   H2O + Oxaloacetate + Propanoyl-CoA => 2-Methylcitrate + CoA + H+  (cytosol)

28. 2-methylcitrate dehydratase, EC 4.2.1.79
   2-Methylcitrate => Cis-2-Methylaconitate + H2O  (cytosol)
   Genes: WP_093320553.1

29. 2-methylisocitrate dehydratase, EC 4.2.1.99
   Cis-2-Methylaconitate + H2O <=> Methylisocitrate  (cytosol)
   Genes: WP_093325587.1

30. Phosphate acetyltransferase, EC 2.3.1.8
   Phosphate + Propanoyl-CoA => CoA + Propanoyl phosphate  (cytosol)
   Genes: WP_093323137.1 or WP_093323139.1

31. Propionate kinase, EC 2.7.2.15
   ADP + Propanoyl phosphate <=> ATP + Propionate (n-C3:0)  (cytosol)
   Genes: WP_093326027.1

32. Aldehyde dehydrogenase (butanal, NAD)
   Butanal + H2O + NAD+ => Butyrate (n-C4:0) + 2 H+ + NADH  (cytosol)
   Genes: WP_093323192.1

33. Allantoate amidohydrolase, EC 3.5.3.9
   Allantoate + 2 H+ + 2 H2O => CO2 + 2 Ammonium + (-)-Ureidoglycolate  (cytosol)
   Genes: WP_093323653.1

34. L-fucose isomerase, EC 5.3.1.3
   D Arabinose <=> D-Ribulose  (cytosol)
   Genes: WP_093324142.1

35. 3,5-cyclic-nucleotide phosphodiesterase
   H2O + Cyclic diguanosine monophosphate => H+ + 5-Phosphoguanylyl(3->5)guanosine  (cytosol)
   Genes: WP_093318750.1 or WP_093320456.1 or WP_093320528.1 or WP_093321365.1 or WP_093324531.1 or WP_093325793.1

36. Cytidine hydrolase, EC 3.2.2.8
   Cytidine + H2O => Cytosine + D-Ribose  (cytosol)
   Genes: WP_093319970.1

37. Ribokinase, EC 2.7.1.15
   ATP + D-Ribose => ADP + H+ + Alpha-D-Ribose 5-phosphate  (cytosol)
   Genes: WP_093322699.1 or WP_093323891.1

38. Phosphopentomutase, EC 5.4.2, 5.4.2.2, 5.4.2.7
   Alpha-D-Ribose 1-phosphate <=> Alpha-D-Ribose 5-phosphate  (cytosol)
   Genes: WP_093325757.1

39. Deoxyribokinase, EC 2.7.1.15
   ATP + Deoxyribose => 2-Deoxy-D-ribose 5-phosphate + ADP + H+  (cytosol)
   Genes: WP_093322699.1

40. Deoxyribose-phosphate aldolase, EC 4.1.2.4
   2-Deoxy-D-ribose 5-phosphate => Acetaldehyde + Glyceraldehyde 3-phosphate  (cytosol)
   Genes: WP_093323194.1

41. Aldehyde dehydrogenase (acetaldehyde, NAD), EC 1.2.1.5
   Acetaldehyde + H2O + NAD+ => Acetate + 2 H+ + NADH  (cytosol)
   Genes: WP_093319311.1 or WP_093323192.1 or WP_093323742.1 or WP_093324302.1 or WP_093324832.1

42. Aldehyde dehydrogenase (acetaldehyde, NADP), EC 1.2.1.5
   Acetaldehyde + H2O + NADP+ => Acetate + 2 H+ + NADPH  (cytosol)
   Genes: WP_093323192.1

43. Phosphopentomutase 2 (deoxyribose), EC 5.4.2.7
   2-Deoxy-D-ribose 1-phosphate <=> 2-Deoxy-D-ribose 5-phosphate  (cytosol)
   Genes: WP_093325757.1

44. Formyl-CoA Transferase, EC 2.8.3.16
   Formyl-CoA + Oxalate <=> Formate + Oxalyl-CoA  (cytosol)
   Genes: WP_093320142.1

45. Galactonate dehydratase, EC 4.2.1.6
   D-Galactonate => 2-Dehydro-3-deoxy-D-galactonate + H2O  (cytosol)
   Genes: WP_093322032.1 or WP_093322629.1

46. 2-dehydro-3-deoxygalactonokinase, EC 2.7.1.58
   2-Dehydro-3-deoxy-D-galactonate + ATP => 2-Dehydro-3-deoxy-D-galactonate 6-phosphate + ADP + H+  (cytosol)
   Genes: WP_093322631.1

47. A-galactosidase (melibiose), EC 3.2.1.22
   H2O + Melibiose => D-Galactose + D-Glucose  (cytosol)
   Genes: WP_093322639.1

48. Galactokinase, EC 2.7.1.6
   ATP + D-Galactose <=> ADP + Alpha-D-Galactose 1-phosphate + H+  (cytosol)

49. UDPglucose--hexose-1-phosphate uridylyltransferase, EC 2.7.7.12
   Alpha-D-Galactose 1-phosphate + UDPglucose <=> D-Glucose 1-phosphate + UDPgalactose  (cytosol)

50. Maltodextrin phosphorylase (maltopentaose), EC 2.4.1.1
   Maltopentaose + Phosphate <=> D-Glucose 1-phosphate + Maltotetraose  (cytosol)

51. Maltodextrin phosphorylase (maltohexaose), EC 2.4.1.1
   Maltohexaose + Phosphate <=> D-Glucose 1-phosphate + Maltopentaose  (cytosol)

52. Maltodextrin phosphorylase (maltoheptaose), EC 2.4.1.1
   Maltoheptaose + Phosphate <=> D-Glucose 1-phosphate + Maltohexaose  (cytosol)

53. Phosphoglucomutase, EC 5.4.2.5
   D-Glucose 1-phosphate <=> D-Glucose 6-phosphate  (cytosol)
   Genes: WP_093320452.1

54. Maltodextrin glucosidase (maltotetraose)
   H2O + Maltotetraose => D-Glucose + Maltotriose  (cytosol)

55. Xylose isomerase, EC 5.3.1.5
   D-Glucose <=> D-Fructose  (cytosol)
   Genes: WP_093324217.1

56. Hexokinase (D-fructose:ATP), EC 2.7.1.4
   ATP + D-Fructose => ADP + D-Fructose 6-phosphate + H+  (cytosol)
   Genes: WP_093326120.1 or WP_093326131.1

57. Maltodextrin glucosidase (maltotriose), EC 3.2.1.20
   H2O + Maltotriose => D-Glucose + Maltose  (cytosol)

58. UDPglucose 4-epimerase, EC 5.1.3.2
   UDPglucose <=> UDPgalactose  (cytosol)
   Genes: WP_093318985.1 or WP_093321498.1 or WP_093324096.1 or WP_093324100.1 or WP_093325444.1 or WP_093326071.1

59. Hydroxypyruvate isomerase, EC 5.3.1.22
   Hydroxypyruvate <=> 2-Hydroxy-3-oxopropanoate  (cytosol)
   Genes: WP_093325332.1

60. Tartronate semialdehyde reductase, EC 1.1.1.60
   2-Hydroxy-3-oxopropanoate + H+ + NADH <=> (R)-Glycerate + NAD+  (cytosol)
   Genes: WP_093320511.1 or WP_093324537.1

61. Hydroxypyruvate reductase (NADH), EC 1.1.1.81
   H+ + Hydroxypyruvate + NADH => (R)-Glycerate + NAD+  (cytosol)
   Genes: WP_093322685.1 or WP_093322898.1 or WP_093323418.1 or WP_093324618.1

62. Hydroxypyruvate reductase (NADPH), EC 1.1.1.81
   H+ + Hydroxypyruvate + NADPH => (R)-Glycerate + NADP+  (cytosol)
   Genes: WP_093324618.1

63. Ketoinositol reductase
   Myo-Inositol + NADP+ <=> H+ + NADPH + 2-Inosose  (cytosol)
   Genes: WP_093322693.1

64. B-galactosidase, EC 3.2.1.23
   H2O + Lactose => D-Galactose + D-Glucose  (cytosol)
   Genes: WP_093322624.1

65. Lactaldehyde dehydrogenase, EC 1.2.1.22
   H2O + L-Lactaldehyde + NAD+ => 2 H+ + L-Lactate + NADH  (cytosol)
   Genes: WP_093323192.1 or WP_093323742.1 or WP_093325668.1

66. Lacaldehyde reductase (S-propane-1,2-diol forming), EC 1.1.1.77
   H+ + L-Lactaldehyde + NADH <=> (S)-Propane-1,2-diol + NAD+  (cytosol)

67. Malate decarboxylating oxidoreductase (decarboxylating), EC 1.1.1.83
   D-Malate + NAD+ => CO2 + NADH + Pyruvate  (cytosol)
   Genes: WP_093320960.1

68. Methylmalonyl-CoA mutase
   Succinyl-CoA => (S)-Methylmalonyl-CoA  (cytosol)
   Genes: WP_093325186.1

69. Methylmalonyl-CoA decarboxylase, EC 4.1.1.9
   H+ + (S)-Methylmalonyl-CoA => CO2 + Propanoyl-CoA  (cytosol)

70. Methylmalonyl-CoA epimerase, EC 5.1.99.1
   (R)-Methylmalonyl-CoA <=> (S)-Methylmalonyl-CoA  (cytosol)
   Genes: WP_093325248.1 or WP_093325481.1

71. Methylmalonyl-CoA mutase, EC 5.4.99.2
   Succinyl-CoA => (R)-Methylmalonyl-CoA  (cytosol)
   Genes: WP_093325186.1

72. Phosphoglycolate phosphatase, EC 3.1.3.18
   2-Phosphoglycolate + H2O => Glycolate + Phosphate  (cytosol)
   Genes: WP_093318741.1 or WP_093319071.1 or WP_093321139.1

73. Glycolate oxidase
   Glycolate + Ubiquinone-8 => Glyoxylate + Ubiquinol-8  (cytosol)
   Genes: (WP_093323106.1 and WP_093323108.1) or (WP_093323106.1 and WP_093323108.1 and WP_093323111.1)

74. Glycolate oxidase
   Glycolate + Menaquinone 8 => Glyoxylate + Menaquinol 8  (cytosol)
   Genes: (WP_093323106.1 and WP_093323108.1) or (WP_093323106.1 and WP_093323108.1 and WP_093323111.1)

75. Glycolate oxidase
   2-Demethylmenaquinone 8 + Glycolate => 2-Demethylmenaquinol 8 + Glyoxylate  (cytosol)
   Genes: (WP_093323106.1 and WP_093323108.1) or (WP_093323106.1 and WP_093323108.1 and WP_093323111.1)

76. Phosphomannomutase, EC 5.4.2.8
   D-Mannose 1-phosphate <=> D-Mannose 6-phosphate  (cytosol)
   Genes: WP_093324262.1

77. Sucrose hydrolyzing enzyme, EC 3.2.1.48
   H2O + Sucrose => D-Fructose + D-Glucose  (cytosol)

78. D Tagatose 1 phosphate kinase
   ATP + D-Tagatose-1-phosphate => ADP + H+ + D-Tagatose 1,6-biphosphate  (cytosol)

79. Alpha,alpha-trehalase, EC 3.2.1.28
   H2O + Trehalose => 2 D-Glucose  (cytosol)

80. Uridine hydrolase, EC 3.2.2.3
   H2O + Uridine => D-Ribose + Uracil  (cytosol)
   Genes: WP_093319970.1

81. Xylose isomerase, EC 5.3.1.5
   D-Xylose <=> D-Xylulose  (cytosol)
   Genes: WP_093324217.1

82. Xylulokinase, EC 2.7.1.17
   ATP + D-Xylulose => ADP + H+ + D-Xylulose 5-phosphate  (cytosol)
   Genes: WP_093323750.1 or WP_093324215.1

83. L-ribulose-phosphate 4-epimerase, EC 5.1.3.4
   L-Ribulose 5-phosphate <=> D-Xylulose 5-phosphate  (cytosol)
   Genes: WP_093323838.1

84. L-xylulokinase, EC 2.7.1.53
   ATP + L-Xylulose => ADP + H+ + L-Xylulose 5-phosphate  (cytosol)

85. L-xylulose 5-phosphate 3-epimerase, EC 5.1.3.22
   L-Xylulose 5-phosphate => L-Ribulose 5-phosphate  (cytosol)

86. Gamma-glutamyl-gamma aminobutyric acid dehydrogenase, EC 1.2.1.-
   Gamma-glutamyl-gamma-butyraldehyde + H2O + NADP+ <=> Gamma-glutamyl-gamma aminobutyric acid + 2 H+ + NADPH  (cytosol)
   Genes: WP_093323742.1

87. Gamma-glutamyl-gamma-aminobutyric acid hydrolase, EC 3.5.1.94
   Gamma-glutamyl-gamma aminobutyric acid + H2O => 4-Aminobutanoate + L-Glutamate  (cytosol)
   Genes: WP_093318888.1

88. Gamma glutamyl putrescine synthase, EC 6.3.1.11
   ATP + L-Glutamate + Putrescine => ADP + Gamma-glutamyl-putrescine + H+ + Phosphate  (cytosol)
   Genes: WP_093325033.1 or WP_093325036.1

89. Gamma glutamyl putrescine oxidase
   Gamma-glutamyl-putrescine + H2O + O2 => Gamma-glutamyl-gamma-butyraldehyde + Hydrogen peroxide + Ammonium  (cytosol)
   Genes: WP_093325037.1

Genes: WP_093324788.1, WP_093324114.1, WP_093324996.1, WP_093324848.1, WP_093324853.1, WP_093325668.1, WP_093323370.1, WP_093319311.1, WP_093323192.1, WP_093323742.1, WP_093324302.1, WP_093324832.1, WP_093323653.1, WP_093324142.1, WP_093318750.1, WP_093320456.1, WP_093320528.1, WP_093321365.1, WP_093324531.1, WP_093325793.1, WP_093319970.1, WP_093322631.1, WP_093322629.1, WP_093325991.1, WP_093323345.1, WP_093322699.1, WP_093323194.1, WP_093320142.1, WP_093323883.1, WP_093322032.1, WP_093322639.1, WP_093318888.1, WP_093325037.1, WP_093325033.1, WP_093325036.1, WP_093323106.1, WP_093323108.1, WP_093323111.1, WP_093318831.1, WP_093326120.1, WP_093326131.1, WP_093325332.1, WP_093322685.1, WP_093322898.1, WP_093323418.1, WP_093324618.1, WP_093322693.1, WP_093322624.1, WP_093320960.1, WP_093320553.1, WP_093321924.1, WP_093325587.1, WP_093325248.1, WP_093325481.1, WP_093325186.1, WP_093318777.1, WP_093318802.1, WP_093319808.1, WP_093318792.1, WP_093318796.1, WP_093318798.1, WP_093318800.1, WP_093326109.1, WP_093318779.1, WP_093323632.1, WP_093318741.1, WP_093319071.1, WP_093321139.1, WP_093320452.1, WP_093324262.1, WP_093326027.1, WP_093325757.1, WP_093323137.1, WP_093323139.1, WP_093323891.1, WP_093323838.1, WP_093322696.1, WP_093320511.1, WP_093324537.1, WP_093318985.1, WP_093321498.1, WP_093324096.1, WP_093324100.1, WP_093325444.1, WP_093326071.1, WP_093324217.1, WP_093323750.1, WP_093324215.1